Organism: Saccharospirillum mangrovi HK-33, genome GCF_003367315.1 (Gammaproteobacteria); 1 of 1 orthologous groups of one pathway present.

- Eda, 2-keto-3-deoxy-6-phosphogluconate aldolase (COG0800; EC 4.1.2.14): DW349_RS12130 (WP_108125071.1, 209 aa)

Pathway or system: Entner-Doudoroff pathway.
